Organism: Brachypodium distachyon
Source: MapMan bin assignment (PLAZA 5.0)

Subunit (1):
LOC100845243

Subunit beta (1):
LOC100822469

MapMan bin: Amino acid metabolism > degradation > branched-chain amino acid > branched-chain alpha-keto acid dehydrogenase complex > E1 2-oxoisovalerate dehydrogenase subcomplex
Identifier: 4.2.7.2.1
Parent bin: Amino acid metabolism > degradation > branched-chain amino acid > branched-chain alpha-keto acid dehydrogenase complex
Child terms with annotated genes: Amino acid metabolism > degradation > branched-chain amino acid > branched-chain alpha-keto acid dehydrogenase complex > E1 2-oxoisovalerate dehydrogenase subcomplex > subunit alpha (1); Amino acid metabolism > degradation > branched-chain amino acid > branched-chain alpha-keto acid dehydrogenase complex > E1 2-oxoisovalerate dehydrogenase subcomplex > subunit beta (1)
